Heme O biosynthesis in Arthrobacter psychrolactophilus

Class: Porphyrin-containing compound metabolism. Proteins placed by automatic annotation (unreviewed entries).

Sub-pathway: heme O from protoheme
Step 1 of 1: heme o synthase (EC 2.5.1.141). Genes: ctaB (CVS30_10060, A0A2V5IR04)
  heme b + (2E,6E)-farnesyl diphosphate + H2O = Fe(II)-heme o + diphosphate [RHEA:28070]
